L-methionine biosynthesis via de novo pathway in Porphyromonas levii

Class: Amino-acid biosynthesis. Proteins placed by automatic annotation (unreviewed entries).

Sub-pathway: L-homoserine from L-aspartate
Step 1 of 3: aspartate kinase (EC 2.7.2.4). Genes: E4P47_00335 (A0A4Y8WSC6)
  L-aspartate + ATP = 4-phospho-L-aspartate + ADP [RHEA:23776]
Step 1 of 3: aspartate kinase (EC 2.7.2.4); homoserine dehydrogenase (EC 1.1.1.3). Genes: E4P47_01950 (A0A4Y8WSR5)
  L-aspartate + ATP = 4-phospho-L-aspartate + ADP [RHEA:23776]
  L-homoserine + NAD(+) = L-aspartate 4-semialdehyde + NADH + H(+) [RHEA:15757]
  L-homoserine + NADP(+) = L-aspartate 4-semialdehyde + NADPH + H(+) [RHEA:15761]
Step 2 of 3: aspartate-semialdehyde dehydrogenase (EC 1.2.1.11). Genes: asd (E4P47_03160, A0A4Y8WQW9)
  L-aspartate 4-semialdehyde + phosphate + NADP(+) = 4-phospho-L-aspartate + NADPH + H(+) [RHEA:24284]
